Glycogen biosynthesis in Clostridium amylolyticum

Class: Glycan biosynthesis. Proteins placed by automatic annotation (unreviewed entries).

Member: glucose-1-phosphate adenylyltransferase (EC 2.7.7.27). Genes: glgC (SAMN05444401_0558, A0A1M6PLB8)
  alpha-D-glucose 1-phosphate + ATP + H(+) = ADP-alpha-D-glucose + diphosphate [RHEA:12120]
Member: starch synthase (EC 2.4.1.21). Genes: glgA (SAMN05444401_0248, A0A1M6NKD7), glgA (SAMN05444401_0556, A0A1M6PLJ9)
  [(1->4)-alpha-D-glucosyl](n) + ADP-alpha-D-glucose = [(1->4)-alpha-D-glucosyl](n+1) + ADP + H(+) [RHEA:18189]
Other members. Genes: glgB (SAMN05444401_0247, A0A1M6NKD5)
